Organism: Davidia involucrata
Source: MapMan bin assignment (PLAZA 5.0)

Genes assigned to this bin (1):
- Dinv28931

MapMan bin: RNA processing > organelle machinery > post-transcriptional gene expression regulation > plastidial rRNA processing factor (SOT1)
Identifier: 16.11.5.8
Parent bin: RNA processing > organelle machinery > post-transcriptional gene expression regulation
